Heparan sulfate biosynthesis in Alaudala cheleensis

Class: Glycan metabolism. Proteins placed by automatic annotation (unreviewed entries).

Member: [heparan sulfate]-glucosamine N-sulfotransferase (EC 2.8.2.8). Genes: Ndst1 (ALACHE_R06188, A0A7L2CJS2)
  alpha-D-glucosaminyl-[heparan sulfate](n) + 3'-phosphoadenylyl sulfate = N-sulfo-alpha-D-glucosaminyl-[heparan sulfate](n) + adenosine 3',5'-bisphosphate + 2 H(+) [RHEA:21980]
Member: protein xylosyltransferase (EC 2.4.2.26). Genes: Xylt1 (ALACHE_R11422, A0A7L2BTK3), Xylt2 (ALACHE_R13883, A0A7L2C9H6)
  L-seryl-[protein] + UDP-alpha-D-xylose = 3-O-(beta-D-xylosyl)-L-seryl-[protein] + UDP + H(+) [RHEA:50192]
Other members. Genes: Ndst2 (ALACHE_R09342, A0A7L2BJI1), Ndst4 (ALACHE_R00369, A0A7L2CDE2)
